Organism: Rheinheimera salexigens. Proteins placed by automatic annotation (unreviewed entries).

Sub-pathway: 5-phospho-alpha-D-ribose 1-diphosphate from D-ribose 5-phosphate (route I)
Step 1 of 1: ribose-phosphate diphosphokinase (EC 2.7.6.1). Genes: prs (BI198_05815, A0A1E7Q4M3)
  D-ribose 5-phosphate + ATP = 5-phospho-alpha-D-ribose 1-diphosphate + AMP + H(+) [RHEA:15609]

Not placed at a step:
Member: phosphopentomutase (EC 5.4.2.7). Genes: deoB (BI198_14320, A0A1E7Q934)
  2-deoxy-alpha-D-ribose 1-phosphate = 2-deoxy-D-ribose 5-phosphate [RHEA:27658]
  alpha-D-ribose 1-phosphate = D-ribose 5-phosphate [RHEA:18793]

Pathway: 5-phospho-alpha-D-ribose 1-diphosphate biosynthesis (metabolic intermediate biosynthesis) in Rheinheimera salexigens.
